Organism: Flavobacterium chungangense. Proteins placed by automatic annotation (unreviewed entries).

Member: phosphatidylglycerol--prolipoprotein diacylglyceryl transferase (EC 2.5.1.145). Genes: lgt (FLACHUCJ7_00760, A0A6V6YRK7), lgt (FLACHUCJ7_03650, A0A6V6Z8Q3)
  L-cysteinyl-[prolipoprotein] + a 1,2-diacyl-sn-glycero-3-phospho-(1'-sn-glycerol) = an S-1,2-diacyl-sn-glyceryl-L-cysteinyl-[prolipoprotein] + sn-glycerol 1-phosphate + H(+) [RHEA:56712]

Pathway: lipoprotein biosynthesis (diacylglyceryl transfer) (protein modification) in Flavobacterium chungangense.
